Hexose metabolism in Odocoileus virginianus

Class: Carbohydrate metabolism. Proteins placed by automatic annotation (unreviewed entries).

Member: aldose 1-epimerase (EC 5.1.3.3). Genes: GALM (A0A6J0XUP6)
  alpha-D-glucose = beta-D-glucose [RHEA:10264]
  alpha-D-galactose = beta-D-galactose [RHEA:28675]
Member: hexokinase (EC 2.7.1.1); glucokinase (EC 2.7.1.2). Genes: HK3 (A0A6J0VZX4)
  D-glucose + ATP = D-glucose 6-phosphate + ADP + H(+) [RHEA:17825]
  a D-hexose + ATP = a D-hexose 6-phosphate + ADP + H(+) [RHEA:22740]
Member: hexokinase (EC 2.7.1.1); glucokinase (EC 2.7.1.2). Genes: HKDC1 (A0A6J0Y685)
  D-glucose + ATP = D-glucose 6-phosphate + ADP + H(+) [RHEA:17825]
  a D-hexose + ATP = a D-hexose 6-phosphate + ADP + H(+) [RHEA:22740]
  D-fructose + ATP = D-fructose 6-phosphate + ADP + H(+) [RHEA:16125]
Member: hexokinase (EC 2.7.1.1); glucokinase (EC 2.7.1.2). Genes: GCK (A0A6J0YB37)
  D-glucose + ATP = D-glucose 6-phosphate + ADP + H(+) [RHEA:17825]
  a D-hexose + ATP = a D-hexose 6-phosphate + ADP + H(+) [RHEA:22740]
  D-fructose + ATP = D-fructose 6-phosphate + ADP + H(+) [RHEA:16125]
  D-mannose + ATP = D-mannose 6-phosphate + ADP + H(+) [RHEA:11028]
